Organism: Drosophila melanogaster

Inferred computationally, by protein orthology, from the curated human pathway; names of forms and residue numbers follow that pathway's proteins.

Steps in order:

Step 1: RHOF auto-activates
GTP [cytosol] + RHOF:GDP [plasma membrane] -> RHOF:GTP [plasma membrane] + GDP [cytosol]
Catalysed by: RHOF:GDP [plasma membrane], guanyl-nucleotide exchange factor activity (active unit: RHOF (Rho1))
Where:
  RHOF:GDP = complex of RHOF (Rho1), GDP
  RHOF:GTP = complex of RHOF (Rho1), GTP
PMID: 7877593, 23096567
Followed by: step 3, step 2

Step 2: RHOF GAPs stimulate RHOF GTPase activity
RHOF:GTP [plasma membrane] + H2O [cytosol] -> RHOF:GDP [plasma membrane] + Pi [cytosol]
Catalysed by: RHOF GAPs [cytosol], GTPase activator activity
Where:
  RHOF GAPs = any of RhoGAP68F(1-439), RhoGAPp190(1-1502), Homologues of ARHGAP12, CdGAPr(1-2087), RhoGAP93B, Pi3K21B(1-724), RhoGAP100F(1-735)
  Homologues of ARHGAP12 = any of RhoGAP18B(1-846), RhoGAP16F(1-846)
PMID: 17765681, 31871319, 16777452, 27481945

Step 3: RHOF binds effectors at the plasma membrane
RHOF:GTP [plasma membrane] + RHOF effectors [cytosol] -> RHOF:GTP:RHOF effectors [plasma membrane]
Where:
  RHOF effectors = any of IRSp53(1-511), DIAPH1, DIAPH2, Cdep(1-1045), Act5C(1-375), Homologues of ACTN1, hts(2-706), RhoGAP68F(1-439), RhoGAP93B, DIAPH3, Esyt2(1-1104), Homologues of LMNB1, MTMR1, Homologues of POTEE, RAB7A(1-207), Ulp1(1-644), Ndae1(1-1214), Snap25, sowah, TORIP, Syb(2-100), Vang
  DIAPH1 = complex of 2 dia(1-1272)
  DIAPH2 = complex of 2 dia(1-1101)
  Homologues of ACTN1 = any of ACTN1, ACTN1 (Dys)
  DIAPH3 = complex of 2 dia(1-1193)
  Homologues of LMNB1 = any of Lam(2-583), LamC(2-583), yuri(2-583)
  Homologues of POTEE = any of Act42A(1-1075), Act79B(1-1075), Act87E(1-1075), Act5C(1-1075), Act57B(1-1075), Act88F(1-1075)
  RHOF:GTP:RHOF effectors = complex of RHOF:GTP, RHOF effectors
PMID: 20233848, 31871319, 25668492, 27278019, 21119010

Genes (34): Act42A, Act57B, Act5C, Act79B, Act87E, Act88F, Actn, CdGAPr, Cdep, Dys, Esyt2, IRSp53, Lam, LamC, Ndae1, Pi3K21B, Rab7, Rho1, RhoGAP100F, RhoGAP16F, RhoGAP18B, RhoGAP68F, RhoGAP93B, RhoGAPp190, Snap25, Syb, TORIP, Ulp1, Vang, dia, hts, mtm, sowah, yuri

These steps make up the pathway: RHOF GTPase cycle
Reactome R-DME-9035034

Parent pathway: RHO GTPase cycle

PMID: 24622787, 22260703, 19818399, 28098758